Organism: Bradyrhizobium frederickii. Proteins placed by automatic annotation (unreviewed entries).

Sub-pathway: UDP-alpha-D-glucuronate from UDP-alpha-D-glucose
Step 1 of 1: UDP-glucose 6-dehydrogenase (EC 1.1.1.22). Genes: E4K66_10415 (A0A4Y9L8X4)
  UDP-alpha-D-glucose + 2 NAD(+) + H2O = UDP-alpha-D-glucuronate + 2 NADH + 3 H(+) [RHEA:23596]

Pathway: UDP-alpha-D-glucuronate biosynthesis (nucleotide-sugar biosynthesis) in Bradyrhizobium frederickii.
